# Polyketide sugar unit biosynthesis - Aureimonas altamirensis
KEGG pathway aalm00523
Organism: Aureimonas altamirensis (Prokaryotes > Bacteria > Alphaproteobacteria > Aureimonas)
Derived from the reference map by orthology, which does not show that the pathway is active here.
Only part of this genome's gene assignments is listed here.
Class: Metabolism > Metabolism of terpenoids and polyketides

[dTDP-L-Rha biosynthesis, Glc-1P => dTDP-L-Rha (module M00793, complete in this genome)]
1) D-Glucose 1-phosphate => dTDP-glucose. dTTP + D-Glucose 1-phosphate <=> Diphosphate + dTDP-glucose (R02328, EC 2.7.7.24). Catalysed by glucose-1-phosphate thymidylyltransferase: rfbA (LUX29_02595).
2) dTDP-glucose => dTDP-4-oxo-6-deoxy-D-glucose. dTDP-glucose <=> dTDP-4-oxo-6-deoxy-D-glucose + H2O (R06513, EC 4.2.1.46). Catalysed by dTDP-glucose 4,6-dehydratase: rfbB (LUX29_02585).
3) dTDP-4-oxo-6-deoxy-D-glucose <=> dTDP-4-dehydro-beta-L-rhamnose (R06514, EC 5.1.3.13). Catalysed by dTDP-4-dehydrorhamnose 3,5-epimerase: rfbC (LUX29_02590).
4) dTDP-4-dehydro-beta-L-rhamnose => dTDP-L-rhamnose. dTDP-L-rhamnose + NADP+ <=> dTDP-4-dehydro-beta-L-rhamnose + NADPH + H+ (R02777, EC 1.1.1.133). Catalysed by dTDP-4-dehydrorhamnose reductase: rfbD (LUX29_02580).

[Modules complete in this genome]
- dTDP-L-Rha biosynthesis, Glc-1P => dTDP-L-Rha (M00793)
